MapMan bin: Protein biosynthesis > ribosome biogenesis > rRNA biosynthesis > ITS2 rRNA removal > pre-rRNA cleavage factor (LAS1)
Species: Digitaria exilis
Database: MapMan bin assignment (PLAZA 5.0)
Identifier: 17.1.1.9.1
Parent bin: Protein biosynthesis > ribosome biogenesis > rRNA biosynthesis > ITS2 rRNA removal

Genes assigned to this bin (1):
- Dexi5A01G0030120
